DNA replication in Plesiomonas shigelloides 302-73

Class: Genetic information processing. Proteins placed by automatic annotation (unreviewed entries).

Member: ribonucleoside-diphosphate reductase (EC 1.17.4.1). Genes: PLESHI_12175 (R8AP55)
  a 2'-deoxyribonucleoside 5'-diphosphate + [thioredoxin]-disulfide + H2O = a ribonucleoside 5'-diphosphate + [thioredoxin]-dithiol [RHEA:23252]
Other members. Genes: nrdB (PLESHI_12180, R8AP71)
